Methionine biosynthesis in Intrasporangium calvum DSM 43043

Genome GCF_000184685.1 (Actinomycetota); 8 of 10 orthologous groups present.

- ThrA, Homoserine dehydrogenase (COG0460; EC 1.1.1.3): INTCA_RS12440 (WP_013493274.1, 441 aa)
  (1) L-homoserine + NAD(+) = L-aspartate 4-semialdehyde + NADH + H(+). (2) L-homoserine + NADP(+) = L-aspartate 4-semialdehyde + NADPH + H(+)
- MetC, Cystathionine gamma-synthase (COG0626; EC 2.5.1.48): INTCA_RS04990 (WP_013491832.1, 392 aa), INTCA_RS10385 (WP_013492873.1, 395 aa), INTCA_RS11780 (WP_013493147.1, 359 aa), INTCA_RS16695 (WP_013494102.1, 415 aa)
  O-succinyl-L-homoserine + L-cysteine = L,L-cystathionine + succinate + H(+)
- MET2, Homoserine O-acetyltransferase (COG2021; EC 2.3.1.31): INTCA_RS07610 (WP_234423959.1, 401 aa)
  L-homoserine + acetyl-CoA = O-acetyl-L-homoserine + CoA
- MET17, O-acetylhomoserine sulfhydrylase (COG2873; EC 2.5.1.49): INTCA_RS06385 (WP_013492104.1, 440 aa)
  O-acetyl-L-homoserine + methanethiol = L-methionine + acetate + H(+)
- MetE, Methionine synthase II (cobalamin-independent) (COG0620; EC 2.1.1.14): INTCA_RS12115 (WP_041307659.1, 326 aa)
  5-methyltetrahydropteroyltri-L-glutamate + L-homocysteine = tetrahydropteroyltri-L-glutamate + L-methionine
- MetH1, Methionine synthase I (cobalamin-dependent), methyltransferase domain (COG0646; EC 2.1.1.13): INTCA_RS08890 (WP_234423979.1, 1253 aa)
  (6S)-5-methyl-5,6,7,8-tetrahydrofolate + L-homocysteine = (6S)-5,6,7,8-tetrahydrofolate + L-methionine
- MetH2, Methionine synthase I, cobalamin-binding domain (COG1410; EC 2.1.1.13): INTCA_RS08890 (WP_234423979.1, 1253 aa)
  (6S)-5-methyl-5,6,7,8-tetrahydrofolate + L-homocysteine = (6S)-5,6,7,8-tetrahydrofolate + L-methionine
- MetK, S-adenosylmethionine synthetase (COG0192; EC 2.5.1.6): INTCA_RS08175 (WP_013492440.1, 406 aa)
  L-methionine + ATP + H2O = S-adenosyl-L-methionine + phosphate + diphosphate
Not found in this genome: MetA (COG1897), MetK2 (COG1812)
